Polypeptide chain elongation in Pseudotabrizicola alkalilacus

Class: Protein biosynthesis. Proteins placed by automatic annotation (unreviewed entries).

Other members. Genes: efp (D1012_12400, A0A411Z1K2), efp (D1012_12500, A0A411Z1Q5)
